Pathway: Sulfur metabolism - Ursus americanus (American black bear)
KEGG pathway uar00920
Organism: Ursus americanus (American black bear) (Eukaryotes > Animals > Mammals > Carnivora)
Projected from a reference pathway through KEGG orthologs, so not all of it need apply to this organism.
Class: Metabolism > Energy metabolism

## Reactions
- Sulfate <=> Adenylyl sulfate. ATP + Sulfate <=> Diphosphate + Adenylyl sulfate (R00529, EC 2.7.7.4). Catalysed by 3'-phosphoadenosine 5'-phosphosulfate synthase: PAPSS1 (123793380), PAPSS2 (123795552).
- Adenylyl sulfate => 3'-Phosphoadenylyl sulfate. ATP + Adenylyl sulfate <=> ADP + 3'-Phosphoadenylyl sulfate (R00509, EC 2.7.1.25). Catalysed by 3'-phosphoadenosine 5'-phosphosulfate synthase: PAPSS1, PAPSS2.
- 3'-Phosphoadenylyl sulfate => Adenylyl sulfate. 3'-Phosphoadenylyl sulfate + H2O <=> Adenylyl sulfate + Orthophosphate (R00508, EC 3.1.3.7). Catalysed by 3'(2'), 5'-bisphosphate nucleotidase: BPNT1 (123800117); Golgi-resident PAP phosphatase: BPNT2 (123786716).
- Sulfite => Sulfate. Sulfite + Oxygen + H2O <=> Sulfate + Hydrogen peroxide (R00533, EC 1.8.3.1). Catalysed by sulfite oxidase: SUOX (123787267).
- Hydrogen sulfide => S-Sulfanylglutathione. Hydrogen sulfide + Glutathione + Quinone <=> S-Sulfanylglutathione + Hydroquinone (R11929, EC 1.8.5.8). Catalysed by eukaryotic sulfide quinone oxidoreductase: SQOR (123801940).
- S-Sulfanylglutathione => Sulfite. S-Sulfanylglutathione + Oxygen + H2O <=> Glutathione + Sulfite (R08678, EC 1.13.11.18). Catalysed by sulfur dioxygenase: ETHE1 (123777835).
- Methanethiol => Hydrogen sulfide. Methanethiol + Oxygen + H2O <=> Hydrogen sulfide + Formaldehyde + Hydrogen peroxide (R01851, EC 1.8.3.4). Catalysed by methanethiol oxidase: SELENBP1 (123787708).
- Thiosulfate => Sulfite. Thiosulfate + Cyanide ion <=> Sulfite + Thiocyanate (R01931, EC 2.8.1.1). Catalysed by thiosulfate/3-mercaptopyruvate sulfurtransferase: MPST (123780612), TST (123780613).
